Cell wall organisation > hemicellulose > arabinogalactan > biosynthesis
Amborella trichopoda, MapMan bin assignment (PLAZA 5.0)

Identifier: 21.2.5.1
Parent bin: Cell wall organisation > hemicellulose > arabinogalactan
Child terms with annotated genes: Cell wall organisation > hemicellulose > arabinogalactan > biosynthesis > beta-1,3-galactosyltransferase (7); Cell wall organisation > hemicellulose > arabinogalactan > biosynthesis > beta-1,6-galactosyltransferase (1); Cell wall organisation > hemicellulose > arabinogalactan > biosynthesis > beta-1,6-glucuronosyltransferase (4); Cell wall organisation > hemicellulose > arabinogalactan > biosynthesis > beta-1,3-arabinofuranosyltransferase (RAY) (1)

Cell wall organisation > hemicellulose > arabinogalactan > biosynthesis > beta-1,3-galactosyltransferase (7):
ATR0661G102, ATR0602G044, ATR0749G097, ATR1155G050, ATR0171G043, ATR1089G088, ATR0794G045

Cell wall organisation > hemicellulose > arabinogalactan > biosynthesis > beta-1,6-galactosyltransferase (1):
- ATR0820G225

Cell wall organisation > hemicellulose > arabinogalactan > biosynthesis > beta-1,6-glucuronosyltransferase (4):
ATR0322G064, ATR0559G002, ATR0693G233, ATR0712G071

Cell wall organisation > hemicellulose > arabinogalactan > biosynthesis > beta-1,3-arabinofuranosyltransferase (RAY) (1):
- ATR0824G210
